Fatty acid biosynthesis in Janibacter indicus

Class: Lipid metabolism. Proteins placed by automatic annotation (unreviewed entries).

Member: beta-ketoacyl-[acyl-carrier-protein] synthase III (EC 2.3.1.180). Genes: fabH (ASJ30_09320, A0A1L3MHE7)
  malonyl-[ACP] + acetyl-CoA + H(+) = 3-oxobutanoyl-[ACP] + CO2 + CoA [RHEA:12080]
Member: beta-ketoacyl-[acyl-carrier-protein] synthase I (EC 2.3.1.41); beta-ketoacyl-[acyl-carrier-protein] synthase II (EC 2.3.1.179). Genes: ASJ30_09330 (A0A1L3MHJ1)
  a fatty acyl-[ACP] + malonyl-[ACP] + H(+) = a 3-oxoacyl-[ACP] + holo-[ACP] + CO2 [RHEA:22836]
  (9Z)-hexadecenoyl-[ACP] + malonyl-[ACP] + H(+) = 3-oxo-(11Z)-octadecenoyl-[ACP] + holo-[ACP] + CO2 [RHEA:55040]
Other members. Genes: acpP (ASJ30_09325, A0A1L3MGZ4)
